Organism: Methylophilales bacterium MBRS-H7. Proteins placed by automatic annotation (unreviewed entries).

Member: lipid IVA 3-deoxy-D-manno-octulosonic acid transferase (EC 2.4.99.12). Genes: VI33_03885 (A0A0H4JBK9)
  lipid IVA (E. coli) + CMP-3-deoxy-beta-D-manno-octulosonate = alpha-Kdo-(2->6)-lipid IVA (E. coli) + CMP + H(+) [RHEA:28066]

Pathway: LPS core biosynthesis (bacterial outer membrane biogenesis) in Methylophilales bacterium MBRS-H7.
